Cell wall polysaccharide biosynthesis in Corynebacterium alimapuense

Class: Cell wall biogenesis. Proteins placed by automatic annotation (unreviewed entries).

Other members. Genes: C5L39_10135 (A0A3M8K5Y5)
